Methane metabolism in Mycobacterium paragordonae
Subsystem of 1389713.6 (emmamglass/ProbioticsAndWomensHealth), a genome-scale metabolic model of Mycobacterium paragordonae. It holds 17 reactions and 52 genes.
The model file names no subsystems; reactions are grouped by the subsystem or pathway that their identifiers have in BiGG, VMH, KEGG or MetaCyc, so a group may be only a fragment of its pathway.
Identifiers like cpi:Cpin_5047 are KEGG genes, often of other species, which seem to stand in for this genome's matching genes.

- S-(Hydroxymethyl)glutathione + NAD <=> S-Formylglutathione + NADH + H+ in the cytosol. RXN-2962 (EC 1.-.-.-, 1.1.1.284), encoded by cpi:Cpin_5047 or rer:RER_36780 or bts:Btus_1061 or mhas:MHAS_03650 or mthn:4412656_03991 or mcht:MCHIJ_20700 or gpo:GPOL_c28920 or pact:CA264_20025 or mxe:MYXE_06840 or mfj:MFLOJ_41770.
- H2O + S-Formylglutathione <=> GSH + Formate + H+ in the cytosol. S-FORMYLGLUTATHIONE-HYDROLASE-RXN (EC 3.1.2.12), encoded by pfla:Pflav_041050.
- NADP + Formate => NADPH + CO2 in the cytosol. Formate dehydrogenase (NADP+) (EC 1.17.1.10, 1.2.1.43), encoded by dgi:Desgi_3847.
- Glyceraldehyde3-phosphate + Glycerone-phosphate <=> D-fructose-1,6-bisphosphate in the cytosol. Fructose-Bisphosphate Aldolase, Putative (EC 4.1.2.13), encoded by mxe:MYXE_07230 or mmi:MMAR_0669 or mcht:MCHIJ_47240.
- H2O + D-fructose-1,6-bisphosphate <=> Phosphate + D-fructose-6-phosphate in the cytosol. Fructose-1,6-Bisphosphatase, Putative / D-Fructose-1,6-Bisphosphate 1-Phosphohydrolase, Putative / Fbpase, Putative (EC 3.1.3.11), encoded by mll:B1R94_18795 or mkn:MKAN_08020.
- ATP + D-fructose-6-phosphate <=> ADP + H+ + D-fructose-1,6-bisphosphate in the cytosol. Phosphofructokinase (EC 2.7.1.11), encoded by mmae:MMARE11_33940 or mmal:CKJ54_17425.
- H4MPT + L-Serine <=> H2O + Glycine + 5,10-Methylenetetrahydromethanopterin in the cytosol. 5,10-methylenetetrahydromethanopterin:glycine hydroxymethyltransferase (EC 2.1.2.-, 2.1.2.1), encoded by mfj:MFLOJ_47340.
- Reduced coenzyme F420 + 5,10-Methylenetetrahydromethanopterin <=> Coenzyme F420 + 5-Methyl-H4MPT + H+ in the cytosol. 5,10-Methylenetetrahydromethanopterin:coenzyme-F420 oxidoreductase (EC 1.5.98.2, 1.5.99.11), encoded by haln:B4589_005885 or mhaz:BHR79_06165 or mdu:MDUV_40590 or ssx:SACTE_5139 or mhas:MHAS_00010 or mye:AB431_15950 or bsol:FSW04_00070 or mgi:Mflv_0410 or halm:FCF25_00710 or msa:Mycsm_06803 or gru:GCWB2_11310 or barc:AOA65_0782 or hah:Halar_1772 or aab:A4R43_15265 or naj:B1756_04330 or mig:Metig_1293 or mpa:MAP_0675 or sti:Sthe_2316 or mit:OCO_13230 or mft:XA26_56620 or tcu:Tcur_2584.
- H+ + Coenzyme F420 + H2 <=> Reduced coenzyme F420 in the cytosol. Hydrogen:Coenzyme F420 Oxidoreductase (EC 1.12.98.1), encoded by mwo:MWSIV6_1688 or mvu:Metvu_0700.
- H2O + 2 S-Adenosyl-L-methionine + p-hydroxyphenylpyruvate + 4--1-D-Ribitylamino-5-aminouracil => 2 5'-Deoxyadenosine + NH3 + 2 L-Methionine + 3 H+ + Oxalate + 7,8-didemethyl-8-hydroxy-5-deazariboflavin in the cytosol. 4-hydroxyphenylpyruvate:5-amino-6-(D-ribitylamino)uracil 4-hydroxybenzyltransferase (EC 2.5.1.77), encoded by mmal:CKJ54_05940.
- 7,8-didemethyl-8-hydroxy-5-deazariboflavin + lactyl-(2)-diphospho-(5')-guanosine => 10-[(2S,3S,4R)-5-{[(1S)-1-carboxylatoethyl phosphonato]oxy}-2,3,4-trihydroxypentyl]-8-hydroxy- 2,4-dioxo-2H,3H,4H,10H-pyrimido[4,5-b]quinolin-3-ide + H+ + GMP in the cytosol. (2S)-Lactyl-2-Diphospho-5'-Guanosine:7,8-Didemethyl-8-Hydroxy-5-Deazariboflavin Lactylphosphotransferase (EC 2.7.8.28), encoded by cman:A9D14_14815 or mfj:MFLOJ_22070.
- 10-[(2S,3S,4R)-5-{[(1S)-1-carboxylatoethyl phosphonato]oxy}-2,3,4-trihydroxypentyl]-8-hydroxy- 2,4-dioxo-2H,3H,4H,10H-pyrimido[4,5-b]quinolin-3-ide + L-Glutamate + GTP => Coenzyme F420-1 + Phosphate + GDP + H+ in the cytosol. L-glutamate:coenzyme F420-0 ligase (GDP-forming) (EC 6.3.2.31), encoded by mpa:MAP_3375 or rrd:RradSPS_0882.
- Coenzyme F420-1 + L-Glutamate + GTP => Phosphate + GDP + H+ + Coenzyme F420 in the cytosol. L-glutamate:coenzyme F420-1 ligase (GDP-forming) (EC 6.3.2.34), encoded by mpa:MAP_3375 or rrd:RradSPS_0882.
- Methane + NADH + O2 + H+ => H2O + NAD + Methanol in the cytosol. Methane,NADH:oxygen oxidoreductase (hydroxylating) (EC 1.14.13.25), encoded by mca:MCA1200.
- CoM-S-S-CoB + Dihydromethanophenazine <=> HTP + Methanophenazine + CoM in the cytosol. Coenzyme B:coenzyme M:methanophenazine oxidoreductase (EC 1.8.98.1), encoded by als:DJ013_18050.
- L-Glutamate + Methanamine <=> N-Methyl-L-glutamate + NH3 in the cytosol. Methylamine:L-glutamate N-methyltransferase (EC 2.1.1.21), encoded by gah:GAH_01669.
- (2S)-2-(phosphonatooxy)propanoate + GTP <=> PPi + lactyl-(2)-diphospho-(5')-guanosine in the cytosol. GTP:2-phospho-L-lactate guanylyltransferase (EC 2.7.7.68), encoded by mtu:Rv2983.